Protein lipoylation via endogenous pathway in Xaviernesmea oryzae

Class: Protein modification. Proteins placed by automatic annotation (unreviewed entries).

Sub-pathway: protein N(6)-(lipoyl)lysine from octanoyl-[acyl-carrier-protein]
Step 1 of 2: lipoyl(octanoyl) transferase (EC 2.3.1.181). Genes: lipB (BJF93_22280, A0A1Q9AYP0)
  octanoyl-[ACP] + L-lysyl-[protein] = N(6)-octanoyl-L-lysyl-[protein] + holo-[ACP] + H(+) [RHEA:17665]
Step 2 of 2: lipoyl synthase (EC 2.8.1.8). Genes: lipA (BJF93_10835, A0A1Q9AXA1)
  [[Fe-S] cluster scaffold protein carrying a second [4Fe-4S](2+) cluster] + N(6)-octanoyl-L-lysyl-[protein] + 2 oxidized [2Fe-2S]-[ferredoxin] + 2 S-adenosyl-L-methionine + 4 H(+) = [[Fe-S] cluster scaffold protein] + N(6)-[(R)-dihydrolipoyl]-L-lysyl-[protein] + 4 Fe(3+) + 2 hydrogen sulfide + 2 5'-deoxyadenosine + 2 L-methionine + 2 reduced [2Fe-2S]-[ferredoxin] [RHEA:16585]
